Isopentenyl diphosphate biosynthesis via DXP pathway in Stutzerimonas kirkiae

Class: Isoprenoid biosynthesis. Proteins placed by automatic annotation (unreviewed entries).

Sub-pathway: isopentenyl diphosphate from 1-deoxy-D-xylulose 5-phosphate
Step 1 of 6: 1-deoxy-D-xylulose-5-phosphate reductoisomerase (EC 1.1.1.267). Genes: dxr (DNJ96_12205, A0A4Q9R526)
  2-C-methyl-D-erythritol 4-phosphate + NADP(+) = 1-deoxy-D-xylulose 5-phosphate + NADPH + H(+) [RHEA:13717]
Step 2 of 6: 2-C-methyl-D-erythritol 4-phosphate cytidylyltransferase (EC 2.7.7.60). Genes: ispD (DNJ96_12300, A0A4Q9R780)
  2-C-methyl-D-erythritol 4-phosphate + CTP + H(+) = 4-CDP-2-C-methyl-D-erythritol + diphosphate [RHEA:13429]
Step 3 of 6: 4-(cytidine 5'-diphospho)-2-C-methyl-D-erythritol kinase (EC 2.7.1.148). Genes: ispE (DNJ96_18390, A0A4Q9QWJ9)
  4-CDP-2-C-methyl-D-erythritol + ATP = 4-CDP-2-C-methyl-D-erythritol 2-phosphate + ADP + H(+) [RHEA:18437]
Step 4 of 6: 2-C-methyl-D-erythritol 2,4-cyclodiphosphate synthase (EC 4.6.1.12). Genes: ispF (DNJ96_01475, A0A4Q9RFK3)
  4-CDP-2-C-methyl-D-erythritol 2-phosphate = 2-C-methyl-D-erythritol 2,4-cyclic diphosphate + CMP [RHEA:23864]
Step 5 of 6: (E)-4-hydroxy-3-methylbut-2-enyl-diphosphate synthase (flavodoxin) (EC 1.17.7.3). Genes: ispG (DNJ96_03760, A0A4Q9RCF9)
  (2E)-4-hydroxy-3-methylbut-2-enyl diphosphate + oxidized [flavodoxin] + H2O + 2 H(+) = 2-C-methyl-D-erythritol 2,4-cyclic diphosphate + reduced [flavodoxin] [RHEA:43604]
Step 6 of 6: 4-hydroxy-3-methylbut-2-enyl diphosphate reductase (EC 1.17.7.4). Genes: ispH (DNJ96_07655, A0A4Q9RAE9)
  isopentenyl diphosphate + 2 oxidized [2Fe-2S]-[ferredoxin] + H2O = (2E)-4-hydroxy-3-methylbut-2-enyl diphosphate + 2 reduced [2Fe-2S]-[ferredoxin] + 2 H(+) [RHEA:24488]
  dimethylallyl diphosphate + 2 oxidized [2Fe-2S]-[ferredoxin] + H2O = (2E)-4-hydroxy-3-methylbut-2-enyl diphosphate + 2 reduced [2Fe-2S]-[ferredoxin] + 2 H(+) [RHEA:24825]
